Folate biosynthesis in Arhodomonas aquaeolei DSM 8974
Subsystem of EMBL GEMs Arhodomonas aquaeolei DSM 8974, a genome-scale metabolic model of Arhodomonas aquaeolei DSM 8974. It holds 3 reactions and 3 genes.
The model file names no subsystems; reactions are grouped by the subsystem or pathway that their identifiers have in BiGG, VMH, KEGG or MetaCyc, so a group may be only a fragment of its pathway.

reaction | equation | compartment | EC | gene rule | PMID
DHNPA_1: Dihydroneopterin aldolase | Dihydroneopterin -> Glycolaldehyde + 2 Amino 4 hydroxy 6 hydroxymethyl 7 8 dihydropteridine | cytosol | - | WP_018718649.1 | -
DHPS: Dihydropteroate synthase | 4-Aminobenzoate + 2 Amino 4 hydroxy 6 hydroxymethyl 7 8 dihydropteridine -> Dihydropteroate + H2O | cytosol | - | WP_018717684.1 | -
PABB | Chorismate + Ammonium -> 4-amino-4-deoxychorismate + H2O | cytosol | 2.6.1.85 | WP_018719350.1 | -

Genes: WP_018718649.1, WP_018717684.1, WP_018719350.1